Pathway: Homologous recombination - Stutzerimonas decontaminans
KEGG pathway pstu03440
Organism: Stutzerimonas decontaminans (Prokaryotes > Bacteria > other Gammaproteobacteria > Stutzerimonas)
Projected from a reference pathway through KEGG orthologs, so not all of it need apply to this organism.
Class: Genetic Information Processing > Replication and repair

Homologous recombination (HR) is essential for the accurate repair of DNA double-strand breaks (DSBs), potentially lethal lesions. HR takes place in the late S-G2 phase of the cell cycle and involves the generation of a single-stranded region of DNA, followed by strand invasion, formation of a Holliday junction, DNA synthesis using the intact strand as a template, branch migration and resolution. It is investigated that RecA/Rad51 family proteins play a central role. The breast cancer susceptibility protein Brca2 and the RecQ helicase BLM (Bloom syndrome mutated) are tumor suppressors that maintain genome integrity, at least in part, through HR.

[Genes]
* UIB01_07240: ssDNA exonuclease RecJ [K07462; EC 3.1.-.-]
* UIB01_18085: single-stranded DNA-binding protein [K03111]
* UIB01_00015: recombinase RecF [K03629]
* UIB01_15985: DNA recombination protein RecO [K03584]
* recR (UIB01_12915): recombination protein RecR [K06187]
* UIB01_14515: recombinase RecA [K03553]
* UIB01_21475: DNA polymerase I [K02335; EC 2.7.7.7]
* UIB01_06915: ATP-dependent DNA helicase RuvA [K03550]
* ruvB (UIB01_06920): ATP-dependent DNA helicase RuvB [K03551; EC 5.6.2.4]
* UIB01_06910: crossover junction endodeoxyribonuclease RuvC [K01159; EC 3.1.21.10]
* UIB01_21335: ATP-dependent DNA helicase RecG [K03655; EC 5.6.2.4]
* UIB01_01070: exodeoxyribonuclease V subunit beta [K03582; EC 3.1.11.5]
* UIB01_17570: exodeoxyribonuclease V subunit beta [K03582; EC 3.1.11.5]
* UIB01_01065: exodeoxyribonuclease V subunit gamma [K03583; EC 3.1.11.5]
* UIB01_17575: exodeoxyribonuclease V subunit gamma [K03583; EC 3.1.11.5]
* UIB01_01075: exodeoxyribonuclease V subunit alpha [K03581; EC 3.1.11.5]
* UIB01_17565: exodeoxyribonuclease V subunit alpha [K03581; EC 3.1.11.5]
* UIB01_14295: DNA polymerase III subunit alpha [K02337; EC 2.7.7.7]
* UIB01_00010: DNA polymerase III subunit beta [K02338; EC 2.7.7.7]
* UIB01_12925: DNA polymerase III subunit gamma/tau [K02343; EC 2.7.7.7]
* UIB01_02370: DNA polymerase III subunit delta [K02340; EC 2.7.7.7]
* UIB01_07960: DNA polymerase III subunit delta' [K02341; EC 2.7.7.7]
* UIB01_01740: DNA polymerase III subunit epsilon [K02342; EC 2.7.7.7]
* UIB01_10725: DNA polymerase III subunit epsilon [K02342; EC 2.7.7.7]
* UIB01_05740: DNA polymerase III subunit chi [K02339; EC 2.7.7.7]
* UIB01_18840: primosomal protein N' [K04066; EC 5.6.2.4]
